A KEGG organism pathway
Organism: Pantherophis guttatus (corn snake) (Eukaryotes > Animals > Reptiles > Squamata)
The steps and any description are KEGG's general ones. This genome's genes are matched to them by orthology.

[Genes]
POLD1 (117664432): DNA polymerase delta catalytic subunit [K02327; EC 2.7.7.7]
POLD2 (117677054): DNA polymerase delta subunit 2 [K02328]
SSBP1 (117655493): single-stranded DNA-binding protein, mitochondrial [K03111]
POLD3 (117676424): LOW QUALITY PROTEIN: DNA polymerase delta subunit 3 [K03504]
PCNA (117673388): proliferating cell nuclear antigen [K04802]
RPA1 (117669784): replication protein A 70 kDa DNA-binding subunit isoform X1 [K07466]
MLH1 (117664917): DNA mismatch repair protein MLH1 [K08734]
MSH2 (117671535): DNA mismatch repair protein MSH2 [K08735]
MSH3 (117679342): DNA mismatch repair protein MSH3 [K08736]
MSH6 (117671530): DNA mismatch repair protein MSH6 [K08737]
MLH3 (117665830): DNA mismatch repair protein MLH3 [K08739]
RPA2 (117669285): replication factor A2 [K10739]
RPA3 (117655162): replication factor A3 [K10740]
EXO1 (117671950): exonuclease 1 [K10746; EC 3.1.-.-]
LIG1 (117668978): DNA ligase 1 [K10747; EC 6.5.1.1, 6.5.1.6, 6.5.1.7]
RFC1 (117669975): replication factor C subunit 1 [K10754]
RFC2 (117667777): replication factor C subunit 2/4 [K10755]
RFC4 (117678141): replication factor C subunit 2/4 [K10755]
RFC5 (117657849): replication factor C subunit 3/5 [K10756]
RFC3 (117662026): replication factor C subunit 3/5 [K10756]
PMS2 (117678081): DNA mismatch repair protein PMS2 [K10858]

This pathway is Mismatch repair - Pantherophis guttatus (corn snake).
KEGG pathway pgut03430
Class: Genetic Information Processing > Replication and repair
